Organism: Daucus carota
Source: MapMan bin assignment (PLAZA 5.0)

Nitrogen assimilation (74):
DCAR_000427, DCAR_000428, DCAR_002796, DCAR_003005, DCAR_003425, DCAR_004493, DCAR_005845, DCAR_005846, DCAR_006083, DCAR_006085, DCAR_006088, DCAR_006090, DCAR_006091, DCAR_006094, DCAR_006095, DCAR_006096, DCAR_006100, DCAR_006103, DCAR_006104, DCAR_006816, DCAR_007069, DCAR_008469, DCAR_008470, DCAR_008916, DCAR_009304,
DCAR_009546, DCAR_010455, DCAR_010906, DCAR_011632, DCAR_012416, DCAR_012417, DCAR_012418, DCAR_014164, DCAR_014288, DCAR_014289, DCAR_014393, DCAR_014646, DCAR_014795, DCAR_016446, DCAR_016447, DCAR_016448, DCAR_016678, DCAR_017522, DCAR_018071, DCAR_018355, DCAR_018784, DCAR_018787, DCAR_019878, DCAR_020037, DCAR_020164,
DCAR_020316, DCAR_020564, DCAR_021296, DCAR_021540, DCAR_021595, DCAR_021596, DCAR_021713, DCAR_022769, DCAR_023678, DCAR_025721, DCAR_025722, DCAR_025723, DCAR_026082, DCAR_026719, DCAR_027142, DCAR_027791, DCAR_029058, DCAR_029467, DCAR_029869, DCAR_030389, DCAR_030945, DCAR_031126, DCAR_031349, DCAR_031424

Sulfur assimilation (7):
DCAR_013686, DCAR_030691, DCAR_027249, DCAR_010821, DCAR_021791, DCAR_013858, DCAR_008162

Phosphorus assimilation (31):
DCAR_000389, DCAR_000583, DCAR_002320, DCAR_005690, DCAR_006381, DCAR_007216, DCAR_008041, DCAR_008909, DCAR_011082, DCAR_012394, DCAR_012544, DCAR_014659, DCAR_014884, DCAR_017812, DCAR_018335, DCAR_022945, DCAR_023814, DCAR_023825, DCAR_023848, DCAR_024196, DCAR_024197, DCAR_024280, DCAR_025384, DCAR_027434, DCAR_027435,
DCAR_027436, DCAR_030098, DCAR_030742, DCAR_030743, DCAR_030998, DCAR_030999

Metal homeostasis (84):
DCAR_019207, DCAR_006542, DCAR_025840, DCAR_023568, DCAR_001641, DCAR_005358, DCAR_022765, DCAR_027839, DCAR_010431, DCAR_026171, DCAR_011136, DCAR_027848, DCAR_025842, DCAR_020568, DCAR_002568, DCAR_014717, DCAR_013896, DCAR_006344, DCAR_012150, DCAR_003211, DCAR_020561, DCAR_021989, DCAR_024000, DCAR_020267, DCAR_025204,
DCAR_001936, DCAR_023451, DCAR_000954, DCAR_005357, DCAR_013744, DCAR_007254, DCAR_022957, DCAR_020569, DCAR_027837, DCAR_025203, DCAR_023275, DCAR_006348, DCAR_008114, DCAR_010766, DCAR_026907, DCAR_023444, DCAR_022402, DCAR_022821, DCAR_021806, DCAR_023640, DCAR_024802, DCAR_020106, DCAR_006116, DCAR_021193, DCAR_010015,
DCAR_010769, DCAR_022401, DCAR_007414, DCAR_001876, DCAR_010770, DCAR_022520, DCAR_004178, DCAR_022318, DCAR_008963, DCAR_003384, DCAR_020117, DCAR_009390, DCAR_020351, DCAR_002569, DCAR_006122, DCAR_006901, DCAR_021919, DCAR_023991, DCAR_014496, DCAR_029351, DCAR_021807, DCAR_011843, DCAR_010432, DCAR_007413, DCAR_002071,
DCAR_013733, DCAR_028879, DCAR_021808, DCAR_001242, DCAR_021526, DCAR_027846, DCAR_010767, DCAR_030390, DCAR_008117

MapMan bin: Nutrient uptake
Identifier: 25
Child terms with annotated genes: Nutrient uptake > nitrogen assimilation (74); Nutrient uptake > sulfur assimilation (7); Nutrient uptake > phosphorus assimilation (31); Nutrient uptake > metal homeostasis (84)
